A KEGG organism pathway
Organism: Capsella rubella (pink shepherd's-purse) (Eukaryotes > Plants > Eudicots > Mustard family)
Derived from the reference map by orthology, which does not show that the pathway is active here.

Reaction sequence 1
(1) sn-Glycerol 3-phosphate => 1-Acyl-sn-glycerol 3-phosphate. sn-Glycerol 3-phosphate + Acyl-CoA <=> 1-Acyl-sn-glycerol 3-phosphate + CoA (R00851, EC 2.3.1.15). Catalysed by glycerol-3-phosphate O-acyltransferase: 17900026; glycerol-3-phosphate O-acyltransferase 3/4: 17876348; glycerol-3-phosphate acyltransferase: 17881073, 17881583, 17882670, 17888745, 17892656, 17893886, 17897851, 17898994, 17899022.
(2) 1-Acyl-sn-glycerol 3-phosphate => Phosphatidate. Phosphatidate + CoA <=> 1-Acyl-sn-glycerol 3-phosphate + Acyl-CoA (R02241, EC 2.3.1.51). Catalysed by 1-acyl-sn-glycerol-3-phosphate acyltransferase: 17877974; lysocardiolipin and lysophospholipid acyltransferase: 17893787, 17894190; lysophospholipid acyltransferase: 17894413, 17898700; lysophosphatidic acid acyltransferase / lysophosphatidylinositol acyltransferase: 17885967, 17898616; TAG lipase / steryl ester hydrolase / phospholipase A2 / LPA acyltransferase: 17882739, 17886173.
(3) Phosphatidate => 1,2-Diacyl-sn-glycerol. Phosphatidate + H2O <=> 1,2-Diacyl-sn-glycerol + Orthophosphate (R02239, EC 3.1.3.4). Catalysed by phosphatidate phosphatase LPIN: 17877021, 17893415; diacylglycerol diphosphate phosphatase / phosphatidate phosphatase: 17885096, 17891710, 17892919, 17900131.
(4) 1,2-Diacyl-sn-glycerol => Triacylglycerol. Triacylglycerol + CoA <=> 1,2-Diacyl-sn-glycerol + Acyl-CoA (R02251, EC 2.3.1.20). Catalysed by diacylglycerol O-acyltransferase 1: 17891447; diacylglycerol O-acyltransferase 2, plant: 17886129; diacylglycerol O-acyltransferase 3, plant: 17897346; diacylglycerol/phytol O-acyltransferase: 17879912, 17880817, 17884986, 17886866, 17887396, 17892066, 17896493.

Reaction sequence 2
(1) Triacylglycerol => 1,2-Diacyl-sn-glycerol. Triacylglycerol + H2O <=> 1,2-Diacyl-sn-glycerol + Fatty acid (R02250, EC 3.1.1.3). Catalysed by TAG lipase / steryl ester hydrolase / phospholipase A2 / LPA acyltransferase: 17882739, 17886173.
(2) 1,2-Diacyl-sn-glycerol => 1-Acylglycerol. 1,2-Diacyl-sn-glycerol + H2O <=> 1-Acylglycerol + Fatty acid (R02687, EC 3.1.1.3). Catalysed by TAG lipase / steryl ester hydrolase / phospholipase A2 / LPA acyltransferase: 17882739, 17886173.
(3) 1-Acylglycerol => Glycerol. 1-Acylglycerol + H2O <=> Glycerol + Fatty acid (R01351, EC 3.1.1.23). Catalysed by acylglycerol lipase: 17887210, 17889650, 17890417, 17894492, 17898363, 17900907.

Reaction sequence 3
(1) D-Glucose 1-phosphate => UDP-glucose. UTP + D-Glucose 1-phosphate <=> Diphosphate + UDP-glucose (R00289, EC 2.7.7.9). Catalysed by UTP---glucose-1-phosphate uridylyltransferase: 17886144.
(2) UDP-glucose => UDP-6-sulfoquinovose. UDP-glucose + Sulfite <=> UDP-6-sulfoquinovose + H2O (R05775, EC 3.13.1.1). Catalysed by UDP-sulfoquinovose synthase: 17878819.
(3) UDP-6-sulfoquinovose + 1,2-Diacyl-sn-glycerol => Sulfoquinovosyldiacylglycerol. UDP-6-sulfoquinovose + 1,2-Diacyl-sn-glycerol <=> Sulfoquinovosyldiacylglycerol + UDP (R06867). Catalysed by sulfoquinovosyltransferase: 17881635.

Further reactions
sn-Glycerol 3-phosphate => Glycerol. sn-Glycerol 3-phosphate + H2O <=> Glycerol + Orthophosphate (R00841, EC 3.1.3.21). Catalysed by (DL)-glycerol-3-phosphatase: 17876701, 17879738.
Glycerol => sn-Glycerol 3-phosphate. ATP + Glycerol <=> ADP + sn-Glycerol 3-phosphate (R00847, EC 2.7.1.30). Catalysed by glycerol kinase: 17895697.
1-Acyl-sn-glycerol 3-phosphate => 1-Acylglycerol. 1-Acyl-sn-glycerol 3-phosphate + H2O <=> 1-Acylglycerol + Orthophosphate (R11527, EC 3.1.3.106). Catalysed by 2-lysophosphatidate phosphatase: 17891215.
1,2-Diacyl-sn-glycerol => Phosphatidate. ATP + 1,2-Diacyl-sn-glycerol <=> ADP + Phosphatidate (R02240, EC 2.7.1.107). Catalysed by diacylglycerol kinase (ATP): 17876075, 17877182, 17878158, 17880666, 17883260, 17892249, 17893203.
1,2-Diacyl-3-beta-D-galactosyl-sn-glycerol => Digalactosyl-diacylglycerol. 1,2-Diacyl-3-beta-D-galactosyl-sn-glycerol + UDP-alpha-D-galactose <=> Digalactosyl-diacylglycerol + UDP (R04469, EC 2.4.1.241). Catalysed by digalactosyldiacylglycerol synthase: 17881824, 17892353.
Digalactosyl-diacylglycerol => 1,2-Diacyl-3-beta-D-galactosyl-sn-glycerol. Digalactosyl-diacylglycerol + H2O <=> 1,2-Diacyl-3-beta-D-galactosyl-sn-glycerol + D-Galactose (R04470, EC 3.2.1.22). Catalysed by alpha-galactosidase: 17881987, 17884048, 17885543.
1,2-Diacyl-3-beta-D-galactosyl-sn-glycerol => 1,2-Diacyl-3-O-[beta-D-galactosyl-(1->6)-beta-D-galactosyl]-sn-glycerol. 2 1,2-Diacyl-3-beta-D-galactosyl-sn-glycerol <=> 1,2-Diacyl-3-O-[beta-D-galactosyl-(1->6)-beta-D-galactosyl]-sn-glycerol + 1,2-Diacyl-sn-glycerol (R04472, EC 2.4.1.184). Catalysed by galactolipid galactosyltransferase: 17892877.
1,2-Diacyl-sn-glycerol => 1,2-Diacyl-3-beta-D-galactosyl-sn-glycerol. UDP-alpha-D-galactose + 1,2-Diacyl-sn-glycerol <=> UDP + 1,2-Diacyl-3-beta-D-galactosyl-sn-glycerol (R02691, EC 2.4.1.46). Catalysed by 1,2-diacylglycerol 3-beta-galactosyltransferase: 17878480, 17882958, 17892650.
1,2-Diacyl-sn-glycerol => Triacylglycerol. Phospholipid + 1,2-Diacyl-sn-glycerol <=> Lysophospholipid + Triacylglycerol (R05333, EC 2.3.1.158). Catalysed by phospholipid:diacylglycerol acyltransferase: 17881928, 17885438.
D-Glyceraldehyde <=> D-Glycerate. D-Glyceraldehyde + NAD+ + H2O <=> D-Glycerate + NADH + H+ (R01752, EC 1.2.1.3). Catalysed by aldehyde dehydrogenase (NAD+): 17878325, 17880631, 17887024, 17890621, 17897436, 17900088; aldehyde dehydrogenase family 7 member A1: 17897673.
D-Glycerate => 3-Phospho-D-glycerate. ATP + D-Glycerate <=> ADP + 3-Phospho-D-glycerate (R01514, EC 2.7.1.31). Catalysed by D-glycerate 3-kinase: 17894114.
Glycerol <=> D-Glyceraldehyde. Glycerol + NADP+ <=> D-Glyceraldehyde + NADPH + H+ (R01041, EC 1.1.1.2). Catalysed by alcohol dehydrogenase (NADP+): 17884467, 17890130.

Compounds on the reference map, across all species
UDP-glucose; Acyl-CoA; sn-Glycerol 3-phosphate; D-Glucose 1-phosphate; Glycerone phosphate; Glycerol; Fatty acid; Acyl-[acyl-carrier protein]; Glycerone; 3-Phospho-D-glycerate; D-Glycerate; Phosphatidate; Triacylglycerol; D-Glyceraldehyde; 2-Phospho-D-glycerate; 1,2-Diacyl-sn-glycerol; 1-Acyl-sn-glycerol 3-phosphate; 3-Hydroxypropanal; 1-Acylglycerol; Acyl phosphate; Propane-1,3-diol; 1,2-Diacyl-3-beta-D-galactosyl-sn-glycerol; 3-D-Glucosyl-1,2-diacylglycerol; 2-Acyl-3-O-(beta-D-galactosyl)-sn-glycerol; 1,2-Diacyl-3-[3-(alpha-D-N-acetylneuraminyl)-beta-D-galactosyl]-sn-glycerol; 3-beta-D-Galactosyl-sn-glycerol; Digalactosyl-diacylglycerol; Acyl1-monogalactosyl-diacylglycerol; Diglucosyldiacylglycerol; Glycerophosphoglycoglycerolipid; Lipoteichoic acid; 1,2-Diacyl-3-alpha-D-glucosyl-sn-glycerol; alpha-Kojibiosyldiacylglycerol; UDP-6-sulfoquinovose; Sulfoquinovosyldiacylglycerol; Glycerophosphoglycoglycerolipid; Lipoteichoic acid; 1,2-Diacyl-3-O-[beta-D-galactosyl-(1->6)-beta-D-galactosyl]-sn-glycerol

Name of this pathway: Glycerolipid metabolism - Capsella rubella (pink shepherd's-purse)
KEGG pathway crb00561
Class: Metabolism > Lipid metabolism

Modules complete in this genome
Acylglycerol degradation (M00098)
Triacylglycerol biosynthesis (M00089)
Sulfoquinovosyldiacylglycerol (SQDG) biosynthesis, glucose-1P => SQDG (M01048)

Related pathways
Glycolysis / Gluconeogenesis; Fatty acid degradation; Glycerophospholipid metabolism
